MapMan bin: Protein biosynthesis > ribosome biogenesis > small ribosomal subunit (SSU) > SSU proteome > component RPSa
Species: Arabidopsis thaliana
Database: MapMan bin assignment (PLAZA 5.0)
Identifier: 17.1.3.1.1
Parent bin: Protein biosynthesis > ribosome biogenesis > small ribosomal subunit (SSU) > SSU proteome

Genes assigned to this bin (2):
- P40 (40s ribosomal protein SA)
- RPSAb (40s ribosomal protein SA B)
